# Proteasome - Rhipicephalus microplus (southern cattle tick)
KEGG pathway rmp03050
Organism: Rhipicephalus microplus (southern cattle tick) (Eukaryotes > Animals > other Arthropods > Chelicerates)
Projected from a reference pathway through KEGG orthologs, so not all of it need apply to this organism.
Class: Genetic Information Processing > Folding, sorting and degradation

The proteasome is a protein-destroying apparatus involved in many essential cellular functions, such as regulation of cell cycle, cell differentiation, signal transduction pathways, antigen processing for appropriate immune responses, stress signaling, inflammatory responses, and apoptosis. It is capable of degrading a variety of cellular proteins in a rapid and timely fashion and most substrate proteins are modified by ubiquitin before their degradation by the proteasome. The proteasome is a large protein complex consisting of a proteolytic core called the 20S particle and ancillary factors that regulate its activity in various ways. The most common form is the 26S proteasome containing one 20S core particle and two 19S regulatory particles that enable the proteasome to degrade ubiquitinated proteins by an ATP-dependent mechanism. Another form is the immunoproteasome containing two 11S regulatory particles, PA28 alpha and PA28 beta, which are induced by interferon gamma under the conditions of intensified immune response. Other regulatory particles include PA28 gamma and PA200. Although PA28 gamma also belongs to a family of activators of the 20S proteasome, it is localized within the nucleus and forms a homoheptamer. PA28 gamma has been implicated in the regulation of cell cycle progression and apoptosis. PA200 has been identified as a large nuclear protein that stimulates proteasomal hydrolysis of peptides.

Genes:
  Rpn3 (119172969): LOW QUALITY PROTEIN: 26S proteasome non-ATPase regulatory subunit 3-like [K03033]
  119174563: 26S proteasome non-ATPase regulatory subunit 9-like [K06693]
  Rpn5 (119179502): 26S proteasome non-ATPase regulatory subunit 12-like [K03035]
  Rpn6 (119188212): LOW QUALITY PROTEIN: 26S proteasome non-ATPase regulatory subunit 11-like [K03036]
  119173378: 26S proteasome non-ATPase regulatory subunit 6-like [K03037]
  119174256: 26S proteasome non-ATPase regulatory subunit 6-like [K03037]
  Rpn8 (119176455): 26S proteasome non-ATPase regulatory subunit 7-like [K03038]
  Rpn9 (119166759): 26S proteasome non-ATPase regulatory subunit 13-like isoform X1 [K03039]
  Rpn11 (119170134): 26S proteasome non-ATPase regulatory subunit 14 [K03030]
  Rpn12 (119167391): 26S proteasome non-ATPase regulatory subunit 8-like [K03031]
  Sem1 (119172079): 26S proteasome complex subunit SEM1-like [K10881]
  119173782: 26S proteasome non-ATPase regulatory subunit 4-like [K03029]
  119175782: 26S proteasome non-ATPase regulatory subunit 4-like isoform X1 [K03029]
  119176603: 26S proteasome non-ATPase regulatory subunit 4-like [K03029]
  119167630: 26S proteasome non-ATPase regulatory subunit 4-like isoform X1 [K03029]
  Rpn1 (119181133): 26S proteasome non-ATPase regulatory subunit 2-like [K03028]
  Rpn2 (119186050): 26S proteasome non-ATPase regulatory subunit 1-like [K03032]
  119170562: proteasomal ubiquitin receptor ADRM1-like isoform X1 [K06691]
  Rpt1 (119182355): 26S proteasome regulatory subunit 7 [K03061]
  Rpt2 (119164062): 26S proteasome regulatory subunit 4 [K03062]
  119188194: LOW QUALITY PROTEIN: 26S proteasome regulatory subunit 8-like [K03066]
  Rpt4 (119167394): 26S proteasome regulatory subunit 10B [K03064]
  Rpt5 (119179511): 26S proteasome regulatory subunit 6A-B [K03065]
  119171790: 26S proteasome regulatory subunit 6B [K03063]
  REG (119188191): proteasome activator complex subunit 3-like [K06698]
  119166906: LOW QUALITY PROTEIN: proteasome activator complex subunit 4-like [K06699]
  119167053: proteasome subunit alpha type-6-like [K02730; EC 3.4.25.1]
  Prosalpha2 (119172478): proteasome subunit alpha type-2-like [K02726; EC 3.4.25.1]
  Prosalpha3 (119176318): proteasome subunit alpha type-4-like [K02728; EC 3.4.25.1]
  119176164: proteasome subunit alpha type-7-like [K02731; EC 3.4.25.1]
  Prosalpha5 (119175018): proteasome subunit alpha type-5-like [K02729; EC 3.4.25.1]
  Prosalpha6 (119163976): proteasome subunit alpha type-1-like [K02725; EC 3.4.25.1]
  119165420: proteasome subunit alpha type-1-like [K02725; EC 3.4.25.1]
  Prosalpha7 (119160892): proteasome subunit alpha type-3-like [K02727; EC 3.4.25.1]
  Prosbeta1 (119172294): proteasome subunit beta type-6-like [K02738; EC 3.4.25.1]
  Prosbeta2 (119161231): proteasome subunit beta type-7-like [K02739; EC 3.4.25.1]
  119182916: proteasome subunit beta type-3-like [K02735; EC 3.4.25.1]
  119183273: LOW QUALITY PROTEIN: proteasome subunit beta type-3-like [K02735; EC 3.4.25.1]
  119187095: LOW QUALITY PROTEIN: proteasome subunit beta type-3-like [K02735; EC 3.4.25.1]
  119187416: proteasome subunit beta type-3-like [K02735; EC 3.4.25.1]
  119161730: proteasome subunit beta type-3-like [K02735; EC 3.4.25.1]
  119162160: proteasome subunit beta type-3-like [K02735; EC 3.4.25.1]
  119164859: LOW QUALITY PROTEIN: proteasome subunit beta type-3-like [K02735; EC 3.4.25.1]
  119163749: proteasome subunit beta type-2-like [K02734; EC 3.4.25.1]
  119180895: proteasome subunit beta type-5-like [K02737; EC 3.4.25.1]
  119177079: proteasome subunit beta type-5-like [K02737; EC 3.4.25.1]
  Prosbeta6 (119187873): proteasome subunit beta type-1-like [K02732; EC 3.4.25.1]
  Prosbeta7 (119171995): proteasome subunit beta type-4-like [K02736; EC 3.4.25.1]
  119170537: proteasome inhibitor PI31 subunit-like [K06700]
  Pomp (119170243): proteasome maturation protein-like [K11599]
